Organism: Salmonella enterica sub enterica serovar Typhimurium LT2, genome GCF_000006945.2 (Gammaproteobacteria); 3 of 6 orthologous groups of one pathway present.

- ChiW, Type X secretion system holin-like component ChiW (COG6077): STM0906 (NP_459883.1, 114 aa), STM1027 (NP_460002.1, 82 aa), STM2237 (NP_461180.1, 109 aa), STM2613 (NP_461549.1, 109 aa)
- LydA, LydA family holin, phage or type X secretion system component (COG6081): STM0015 (NP_459020.1, 114 aa)
- ZliS, Type X secretion system component, combines lysozyme-like N-acetylmuramidase GH108 and peptidoglycan hydrolase domains (COG3926): STM0016 (NP_459021.1, 177 aa)
Not found in this genome: ChiX (COG6078), ChiY (COG6079), ChiZ (COG6080)

Pathway or system: Type X secretion system.
